Organism: Malus domestica
Source: MapMan bin assignment (PLAZA 5.0)

Genes assigned to this bin (2):
- MD09G1175700
- MD17G1151100

MapMan bin: Protein biosynthesis > ribosome biogenesis > large ribosomal subunit (LSU) > LSU processome > pre-60S ribosomal subunit nuclear export > NOC export complexes > component NOC1/SWA2
Identifier: 17.1.2.2.2.1.1
Parent bin: Protein biosynthesis > ribosome biogenesis > large ribosomal subunit (LSU) > LSU processome > pre-60S ribosomal subunit nuclear export > NOC export complexes
